AGORA2 Rhodococcus erythropolis BG43: Glycerophospholipid metabolism (part 2 of 2)
Organism: Rhodococcus erythropolis BG43
149 reactions and 26 genes.

80. anteisoheptadecanoyl-phosphatidylserine decarboxylase, EC 4.1.1.65
   H+ + Phosphatidylserine (14-methyl-hexadecanoyl, anteiso-C17) => CO2 + Phosphatidylethanolamine (14-methyl-hexadecanoyl, anteiso-C17)  (cytosol)
   Genes: Rhodococcus_erythropolis_BG43__.RAST.CDS.1536
   MetaNetX MNXR28690

81. isotetradecanoyl-glycerol-3-phosphate O-acyltransferase, EC 2.3.1.15
   Glycerol 3-phosphate + H+ + fa1coa,Iso-C14:0 CoA Isotetradecanoyl-CoA => 1-isotetradecanoyl-sn-glycerol 3-phosphate (12-methyl-tridecanoyl, iso-C14) + CoA  (cytosol)
   Genes: Rhodococcus_erythropolis_BG43__.RAST.CDS.1658
   MetaNetX MNXR28664

82. isotetradecanoyl-1-acylglycerol-3-phosphate O-acyltransferase, EC 2.3.1.51
   1-isotetradecanoyl-sn-glycerol 3-phosphate (12-methyl-tridecanoyl, iso-C14) + fa1coa,Iso-C14:0 CoA Isotetradecanoyl-CoA => CoA + H+ + 1,2-diisotetradecanoyl-sn-glycerol 3-phosphate (12-methyl-tridecanoyl, iso-C14)  (cytosol)
   Genes: Rhodococcus_erythropolis_BG43__.RAST.CDS.205 or Rhodococcus_erythropolis_BG43__.RAST.CDS.1410 or Rhodococcus_erythropolis_BG43__.RAST.CDS.206 or Rhodococcus_erythropolis_BG43__.RAST.CDS.3410 or Rhodococcus_erythropolis_BG43__.RAST.CDS.1657 or Rhodococcus_erythropolis_BG43__.RAST.CDS.2335
   MetaNetX MNXR28673

83. isotetradecanoyl-phosphatidate cytidylyltransferase, EC 2.7.7.41
   CTP + H+ + 1,2-diisotetradecanoyl-sn-glycerol 3-phosphate (12-methyl-tridecanoyl, iso-C14) => CDP-1,2-diisotetradecanoylglycerol (12-methyl-tridecanoyl, iso-C14) + Diphosphate  (cytosol)
   Genes: Rhodococcus_erythropolis_BG43__.RAST.CDS.2438
   MetaNetX MNXR80503

84. isotetradecanoyl-CDPdiacylglycerolsn-glycerol-3-phosphate 3-phosphatidyltransferase, EC 2.7.8.5
   CDP-1,2-diisotetradecanoylglycerol (12-methyl-tridecanoyl, iso-C14) + Glycerol 3-phosphate => CMP + H+ + Phosphatidylglycerophosphate (12-methyltridecanoyl, iso-C14)  (cytosol)
   Genes: Rhodococcus_erythropolis_BG43__.RAST.CDS.2767 or Rhodococcus_erythropolis_BG43__.RAST.CDS.2634 or Rhodococcus_erythropolis_BG43__.RAST.CDS.3101
   MetaNetX MNXR28718

85. isotetradecanoyl-CDPdiacylglycerol-serine O-phosphatidyltransferase, EC 2.7.8.8
   CDP-1,2-diisotetradecanoylglycerol (12-methyl-tridecanoyl, iso-C14) + L-serine => CMP + H+ + Phosphatidylserine (12-methyl-tridecanoyl, iso-C14)  (cytosol)
   Genes: Rhodococcus_erythropolis_BG43__.RAST.CDS.1535
   MetaNetX MNXR28685

86. isotetradecanoyl-phosphatidylserine decarboxylase, EC 4.1.1.65
   H+ + Phosphatidylserine (12-methyl-tridecanoyl, iso-C14) => CO2 + Phosphatidylethanolamine (12-methyl-tridecanoyl, iso-C14)  (cytosol)
   Genes: Rhodococcus_erythropolis_BG43__.RAST.CDS.1536
   MetaNetX MNXR28691

87. isopentadecanoyl-glycerol-3-phosphate O-acyltransferase, EC 2.3.1.15
   Glycerol 3-phosphate + H+ + fa3coa,Iso-C15:0 CoA Isopentadecanoyl-CoA => 1-isopentadecanoyl-sn-glycerol 3-phosphate (13-methyl-tetradecanoyl, iso-C15) + CoA  (cytosol)
   Genes: Rhodococcus_erythropolis_BG43__.RAST.CDS.1658
   MetaNetX MNXR28665

88. isopentadecanoyl-1-acylglycerol-3-phosphate O-acyltransferase, EC 2.3.1.51
   1-isopentadecanoyl-sn-glycerol 3-phosphate (13-methyl-tetradecanoyl, iso-C15) + fa3coa,Iso-C15:0 CoA Isopentadecanoyl-CoA => CoA + H+ + 1,2-diisopentadecanoyl-sn-glycerol 3-phosphate (13-methyl-tetradecanoyl, iso-C15)  (cytosol)
   Genes: Rhodococcus_erythropolis_BG43__.RAST.CDS.2335 or Rhodococcus_erythropolis_BG43__.RAST.CDS.205 or Rhodococcus_erythropolis_BG43__.RAST.CDS.206 or Rhodococcus_erythropolis_BG43__.RAST.CDS.3410 or Rhodococcus_erythropolis_BG43__.RAST.CDS.1657 or Rhodococcus_erythropolis_BG43__.RAST.CDS.1410
   MetaNetX MNXR28674

89. isopentadecanoyl-phosphatidate cytidylyltransferase, EC 2.7.7.41
   CTP + H+ + 1,2-diisopentadecanoyl-sn-glycerol 3-phosphate (13-methyl-tetradecanoyl, iso-C15) => CDP-1,2-diisopentadecanoylglycerol (13-methyl-tetradecanoyl, iso-C15) + Diphosphate  (cytosol)
   Genes: Rhodococcus_erythropolis_BG43__.RAST.CDS.2438
   MetaNetX MNXR80504

90. isopentadecanoyl-CDPdiacylglycerolsn-glycerol-3-phosphate 3-phosphatidyltransferase, EC 2.7.8.5
   CDP-1,2-diisopentadecanoylglycerol (13-methyl-tetradecanoyl, iso-C15) + Glycerol 3-phosphate => CMP + H+ + Phosphatidylglycerophosphate (13-methyltetradecanoyl, iso-C15)  (cytosol)
   Genes: Rhodococcus_erythropolis_BG43__.RAST.CDS.2767 or Rhodococcus_erythropolis_BG43__.RAST.CDS.2634 or Rhodococcus_erythropolis_BG43__.RAST.CDS.3101
   MetaNetX MNXR28719

91. isopentadecanoyl-CDPdiacylglycerol-serine O-phosphatidyltransferase, EC 2.7.8.8
   CDP-1,2-diisopentadecanoylglycerol (13-methyl-tetradecanoyl, iso-C15) + L-serine => CMP + H+ + Phosphatidylserine (13-methyl-tetradecanoyl, iso-C15)  (cytosol)
   Genes: Rhodococcus_erythropolis_BG43__.RAST.CDS.1535
   MetaNetX MNXR28686

92. isopentadecanoyl-phosphatidylserine decarboxylase, EC 4.1.1.65
   H+ + Phosphatidylserine (13-methyl-tetradecanoyl, iso-C15) => CO2 + Phosphatidylethanolamine (13-methyl-tetradecanoyl, iso-C15)  (cytosol)
   Genes: Rhodococcus_erythropolis_BG43__.RAST.CDS.1536
   MetaNetX MNXR28692

93. isohexadecanoyl-glycerol-3-phosphate O-acyltransferase, EC 2.3.1.15
   Glycerol 3-phosphate + H+ + fa6coa,Iso-C16:0 CoA Isohexadecanoyl-CoA => 1-isohexadecanoyl-sn-glycerol 3-phosphate (14-methyl-pentadecanoyl, iso-C16) + CoA  (cytosol)
   Genes: Rhodococcus_erythropolis_BG43__.RAST.CDS.1658
   MetaNetX MNXR28667

94. isohexadecanoyl-1-acylglycerol-3-phosphate O-acyltransferase, EC 2.3.1.51
   1-isohexadecanoyl-sn-glycerol 3-phosphate (14-methyl-pentadecanoyl, iso-C16) + fa6coa,Iso-C16:0 CoA Isohexadecanoyl-CoA => CoA + H+ + 1,2-diisohexadecanoyl-sn-glycerol 3-phosphate (14-methyl-pentadecanoyl, iso-C16)  (cytosol)
   Genes: Rhodococcus_erythropolis_BG43__.RAST.CDS.2335 or Rhodococcus_erythropolis_BG43__.RAST.CDS.205 or Rhodococcus_erythropolis_BG43__.RAST.CDS.3410 or Rhodococcus_erythropolis_BG43__.RAST.CDS.206 or Rhodococcus_erythropolis_BG43__.RAST.CDS.1657 or Rhodococcus_erythropolis_BG43__.RAST.CDS.1410
   MetaNetX MNXR28676

95. isohexadecanoyl-phosphatidate cytidylyltransferase, EC 2.7.7.41
   CTP + H+ + 1,2-diisohexadecanoyl-sn-glycerol 3-phosphate (14-methyl-pentadecanoyl, iso-C16) => CDP-1,2-diisohexadecanoylglycerol (14-methyl-pentadecanoyl, iso-C16) + Diphosphate  (cytosol)
   Genes: Rhodococcus_erythropolis_BG43__.RAST.CDS.2438
   MetaNetX MNXR80506

96. isohexadecanoyl-CDPdiacylglycerolsn-glycerol-3-phosphate 3-phosphatidyltransferase, EC 2.7.8.5
   CDP-1,2-diisohexadecanoylglycerol (14-methyl-pentadecanoyl, iso-C16) + Glycerol 3-phosphate => CMP + H+ + Phosphatidylglycerophosphate (14-methylpentadecanoyl, iso-C16)  (cytosol)
   Genes: Rhodococcus_erythropolis_BG43__.RAST.CDS.2767 or Rhodococcus_erythropolis_BG43__.RAST.CDS.3101 or Rhodococcus_erythropolis_BG43__.RAST.CDS.2634
   MetaNetX MNXR28721

97. isohexadecanoyl-CDPdiacylglycerol-serine O-phosphatidyltransferase, EC 2.7.8.8
   CDP-1,2-diisohexadecanoylglycerol (14-methyl-pentadecanoyl, iso-C16) + L-serine => CMP + H+ + Phosphatidylserine (14-methyl-pentadecanoyl, iso-C16)  (cytosol)
   Genes: Rhodococcus_erythropolis_BG43__.RAST.CDS.1535
   MetaNetX MNXR28688

98. isohexadecanoyl-phosphatidylserine decarboxylase, EC 4.1.1.65
   H+ + Phosphatidylserine (14-methyl-pentadecanoyl, iso-C16) => CO2 + Phosphatidylethanolamine (14-methyl-pentadecanoyl, iso-C16)  (cytosol)
   Genes: Rhodococcus_erythropolis_BG43__.RAST.CDS.1536
   MetaNetX MNXR28694

99. isoheptadecanoyl-glycerol-3-phosphate O-acyltransferase, EC 2.3.1.15
   Glycerol 3-phosphate + fa11coa, Iso-C17:0 CoA Isoheptadecanoyl-CoA => 1-isoheptadecanoyl-sn-glycerol 3-phosphate (15-methyl-hexadecanoyl, iso-C17) + CoA  (cytosol)
   Genes: Rhodococcus_erythropolis_BG43__.RAST.CDS.1658
   MetaNetX MNXR28662

100. isoheptadecanoyl-1-acylglycerol-3-phosphate O-acyltransferase, EC 2.3.1.51
   1-isoheptadecanoyl-sn-glycerol 3-phosphate (15-methyl-hexadecanoyl, iso-C17) + fa11coa, Iso-C17:0 CoA Isoheptadecanoyl-CoA => CoA + 1,2-diisoheptadecanoyl-sn-glycerol 3-phosphate (15-methyl-hexadecanoyl, iso-C17)  (cytosol)
   Genes: Rhodococcus_erythropolis_BG43__.RAST.CDS.2335 or Rhodococcus_erythropolis_BG43__.RAST.CDS.205 or Rhodococcus_erythropolis_BG43__.RAST.CDS.3410 or Rhodococcus_erythropolis_BG43__.RAST.CDS.206 or Rhodococcus_erythropolis_BG43__.RAST.CDS.1657 or Rhodococcus_erythropolis_BG43__.RAST.CDS.1410
   MetaNetX MNXR28672

101. isoheptadecanoyl-phosphatidate cytidylyltransferase, EC 2.7.7.41
   CTP + H+ + 1,2-diisoheptadecanoyl-sn-glycerol 3-phosphate (15-methyl-hexadecanoyl, iso-C17) => CDP-1,2-diisoheptadecanoylglycerol (15-methyl-hexadecanoyl, iso-C17) + Diphosphate  (cytosol)
   Genes: Rhodococcus_erythropolis_BG43__.RAST.CDS.2438
   MetaNetX MNXR80501

102. isoheptadecanoyl-CDPdiacylglycerolsn-glycerol-3-phosphate 3-phosphatidyltransferase, EC 2.7.8.5
   CDP-1,2-diisoheptadecanoylglycerol (15-methyl-hexadecanoyl, iso-C17) + Glycerol 3-phosphate => CMP + H+ + Phosphatidylglycerophosphate (15-methyl-hexadecanoyl, iso-C17)  (cytosol)
   Genes: Rhodococcus_erythropolis_BG43__.RAST.CDS.2767 or Rhodococcus_erythropolis_BG43__.RAST.CDS.3101 or Rhodococcus_erythropolis_BG43__.RAST.CDS.2634
   MetaNetX MNXR28716

103. isoheptadecanoyl-Phosphatidylglycerophosphate phosphohydrolase, EC 3.1.3.27
   H2O + Phosphatidylglycerophosphate (15-methyl-hexadecanoyl, iso-C17) => Phosphatidylglycerol (15-methyl-hexadecanoyl, iso-C17) + phosphate  (cytosol)
   MetaNetX MNXR28722

104. isoheptadecanoyl-CDPdiacylglycerol-serine O-phosphatidyltransferase, EC 2.7.8.8
   CDP-1,2-diisoheptadecanoylglycerol (15-methyl-hexadecanoyl, iso-C17) + L-serine => CMP + H+ + Phosphatidylserine (15-methyl-hexadecanoyl, iso-C17)  (cytosol)
   Genes: Rhodococcus_erythropolis_BG43__.RAST.CDS.1535
   MetaNetX MNXR28683

105. isoheptadecanoyl-phosphatidylserine decarboxylase, EC 4.1.1.65
   H+ + Phosphatidylserine (15-methyl-hexadecanoyl, iso-C17) => CO2 + Phosphatidylethanolamine (15-methyl-hexadecanoyl, iso-C17)  (cytosol)
   Genes: Rhodococcus_erythropolis_BG43__.RAST.CDS.1536
   MetaNetX MNXR28689

106. glycerol-3-phosphate cytidylyltransferase, EC 2.7.7.39
   CTP + Glycerol 3-phosphate + H+ => CDPglycerol + Diphosphate  (cytosol)
   MetaNetX MNXR99874

107. Glycerol-3-Phosphate Dehydrogenase (NAD), EC 1.1.1.94
   Glycerol 3-phosphate + NAD+ <=> Dihydroxyacetone phosphate + H+ + NADH  (cytosol)
   Genes: Rhodococcus_erythropolis_BG43__.RAST.CDS.5234 or Rhodococcus_erythropolis_BG43__.RAST.CDS.2374
   MetaNetX MNXR2438

108. Alkaline Phosphatase, EC 3.1.3.1
   Dihydroxyacetone phosphate + H2O => glycerone + phosphate  (cytosol)
   Genes: Rhodococcus_erythropolis_BG43__.RAST.CDS.2011
   MetaNetX MNXR662

109. glycerol-3-phosphate dehydrogenase (NADP), EC 1.1.1.94
   Glycerol 3-phosphate + NADP+ => Dihydroxyacetone phosphate + H+ + NADPH  (cytosol)
   Genes: Rhodococcus_erythropolis_BG43__.RAST.CDS.5234 or Rhodococcus_erythropolis_BG43__.RAST.CDS.2374
   Rhea 11099; KEGG R00844; MetaNetX MNXR99877

110. Phosphatidylserine syntase (n-C18:0), EC 2.7.8.8
   CDP-1,2-dioctadecanoylglycerol + L-serine => CMP + H+ + phosphatidylserine (dioctadecanoyl, n-C18:0)  (cytosol)
   Genes: Rhodococcus_erythropolis_BG43__.RAST.CDS.1535
   MetaNetX MNXR69817

111. Phosphatidylserine decarboxylase (n-C18:0), EC 4.1.1.65
   H+ + phosphatidylserine (dioctadecanoyl, n-C18:0) => CO2 + phosphatidylethanolamine (dioctadecanoyl, n-C18:0)  (cytosol)
   Genes: Rhodococcus_erythropolis_BG43__.RAST.CDS.1536
   MetaNetX MNXR69806

112. Glycerophosphodiester Phosphodiesterase (Glycerophosphocholine), EC 3.1.4.2, 3.1.4.46
   sn-Glycero-3-phosphocholine + H2O => Choline + Glycerol 3-phosphate + H+  (cytosol)
   Genes: Rhodococcus_erythropolis_BG43__.RAST.CDS.175 or Rhodococcus_erythropolis_BG43__.RAST.CDS.4076
   Rhea 16064; KEGG R01030; MetaNetX MNXR100410

113. Lysophospholipase L1 (2-acylglycerophosphoethanolamine, n-C12:0), EC 3.1.1.5
   1-Acyl-sn-glycero-3-phosphoethanolamine (n-C12:0) + H2O => laurate + sn-Glycero-3-phosphoethanolamine + H+  (cytosol)
   Genes: Rhodococcus_erythropolis_BG43__.RAST.CDS.1058 or Rhodococcus_erythropolis_BG43__.RAST.CDS.3952 or Rhodococcus_erythropolis_BG43__.RAST.CDS.5268 or Rhodococcus_erythropolis_BG43__.RAST.CDS.2496
   MetaNetX MNXR94194

114. Glycerophosphodiester phosphodiesterase (Glycerophosphoethanolamine), EC 3.1.4.46
   sn-Glycero-3-phosphoethanolamine + H2O => Ethanolamine + Glycerol 3-phosphate + H+  (cytosol)
   Genes: Rhodococcus_erythropolis_BG43__.RAST.CDS.175 or Rhodococcus_erythropolis_BG43__.RAST.CDS.4076
   MetaNetX MNXR2803

115. Lysophospholipase L1 (2-acylglycerophosphoethanolamine, n-C14:0), EC 3.1.1.5
   1-Acyl-sn-glycero-3-phosphoethanolamine (n-C14:0) + H2O => sn-Glycero-3-phosphoethanolamine + H+ + tetradecanoate (n-C14:0)  (cytosol)
   Genes: Rhodococcus_erythropolis_BG43__.RAST.CDS.2496 or Rhodococcus_erythropolis_BG43__.RAST.CDS.3952 or Rhodococcus_erythropolis_BG43__.RAST.CDS.5268 or Rhodococcus_erythropolis_BG43__.RAST.CDS.1058
   MetaNetX MNXR3277

116. Lysophospholipase L1 (2-acylglycerophosphoethanolamine, n-C14:1), EC 3.1.1.5
   1-Acyl-sn-glycero-3-phosphoethanolamine (n-C14:1) + H2O => sn-Glycero-3-phosphoethanolamine + H+ + tetradecenoate (n-C14:1)  (cytosol)
   Genes: Rhodococcus_erythropolis_BG43__.RAST.CDS.2496 or Rhodococcus_erythropolis_BG43__.RAST.CDS.5268 or Rhodococcus_erythropolis_BG43__.RAST.CDS.3952 or Rhodococcus_erythropolis_BG43__.RAST.CDS.1058
   MetaNetX MNXR94195

117. Lysophospholipase L1 (2-acylglycerophosphoethanolamine, n-C16:0), EC 3.1.1.5
   1-Acyl-sn-glycero-3-phosphoethanolamine (n-C16:0) + H2O => sn-Glycero-3-phosphoethanolamine + H+ + Hexadecanoate (n-C16:0)  (cytosol)
   Genes: Rhodococcus_erythropolis_BG43__.RAST.CDS.3952 or Rhodococcus_erythropolis_BG43__.RAST.CDS.5268 or Rhodococcus_erythropolis_BG43__.RAST.CDS.1058 or Rhodococcus_erythropolis_BG43__.RAST.CDS.2496
   MetaNetX MNXR3279

118. Lysophospholipase L1 (2-acylglycerophosphoethanolamine, n-C16:1), EC 3.1.1.5
   1-Acyl-sn-glycero-3-phosphoethanolamine (n-C16:1) + H2O => sn-Glycero-3-phosphoethanolamine + H+ + Hexadecenoate (n-C16:1)  (cytosol)
   Genes: Rhodococcus_erythropolis_BG43__.RAST.CDS.2496 or Rhodococcus_erythropolis_BG43__.RAST.CDS.1058 or Rhodococcus_erythropolis_BG43__.RAST.CDS.3952 or Rhodococcus_erythropolis_BG43__.RAST.CDS.5268
   MetaNetX MNXR94196

119. Lysophospholipase L1 (2-acylglycerophosphoethanolamine, n-C18:0), EC 3.1.1.5
   1-Acyl-sn-glycero-3-phosphoethanolamine (n-C18:0) + H2O => sn-Glycero-3-phosphoethanolamine + H+ + octadecanoate (n-C18:0)  (cytosol)
   Genes: Rhodococcus_erythropolis_BG43__.RAST.CDS.2496 or Rhodococcus_erythropolis_BG43__.RAST.CDS.1058 or Rhodococcus_erythropolis_BG43__.RAST.CDS.5268 or Rhodococcus_erythropolis_BG43__.RAST.CDS.3952
   MetaNetX MNXR80382

120. Lysophospholipase L1 (2-acylglycerophosphoethanolamine, n-C18:1), EC 3.1.1.5
   1-Acyl-sn-glycero-3-phosphoethanolamine (n-C18:1) + H2O => sn-Glycero-3-phosphoethanolamine + H+ + octadecenoate (n-C18:1)  (cytosol)
   Genes: Rhodococcus_erythropolis_BG43__.RAST.CDS.5268 or Rhodococcus_erythropolis_BG43__.RAST.CDS.3952 or Rhodococcus_erythropolis_BG43__.RAST.CDS.1058 or Rhodococcus_erythropolis_BG43__.RAST.CDS.2496
   MetaNetX MNXR80383

121. Lysophospholipase L1 (2-acylglycerophosphoglycerol, n-C12:0), EC 3.1.1.5
   1-Acyl-sn-glycero-3-phosphoglycerol (n-C12:0) + H2O => laurate + Glycerophosphoglycerol + H+  (cytosol)
   Genes: Rhodococcus_erythropolis_BG43__.RAST.CDS.1058 or Rhodococcus_erythropolis_BG43__.RAST.CDS.5268 or Rhodococcus_erythropolis_BG43__.RAST.CDS.3952 or Rhodococcus_erythropolis_BG43__.RAST.CDS.2496
   MetaNetX MNXR94197

122. Glycerophosphodiester phosphodiesterase (Glycerophosphoglycerol), EC 3.1.4.46
   Glycerophosphoglycerol + H2O => Glycerol 3-phosphate + Glycerol + H+  (cytosol)
   Genes: Rhodococcus_erythropolis_BG43__.RAST.CDS.4076 or Rhodococcus_erythropolis_BG43__.RAST.CDS.175
   MetaNetX MNXR69183

123. Lysophospholipase L1 (2-acylglycerophosphoglycerol, n-C14:0), EC 3.1.1.5
   1-Acyl-sn-glycero-3-phosphoglycerol (n-C14:0) + H2O => Glycerophosphoglycerol + H+ + tetradecanoate (n-C14:0)  (cytosol)
   Genes: Rhodococcus_erythropolis_BG43__.RAST.CDS.1058 or Rhodococcus_erythropolis_BG43__.RAST.CDS.5268 or Rhodococcus_erythropolis_BG43__.RAST.CDS.3952 or Rhodococcus_erythropolis_BG43__.RAST.CDS.2496
   MetaNetX MNXR94198

124. Lysophospholipase L1 (2-acylglycerophosphoglycerol, n-C14:1), EC 3.1.1.5
   1-Acyl-sn-glycero-3-phosphoglycerol (n-C14:1) + H2O => Glycerophosphoglycerol + H+ + tetradecenoate (n-C14:1)  (cytosol)
   Genes: Rhodococcus_erythropolis_BG43__.RAST.CDS.5268 or Rhodococcus_erythropolis_BG43__.RAST.CDS.3952 or Rhodococcus_erythropolis_BG43__.RAST.CDS.1058 or Rhodococcus_erythropolis_BG43__.RAST.CDS.2496
   MetaNetX MNXR94199

125. Lysophospholipase L1 (2-acylglycerophosphoglycerol, n-C16:0), EC 3.1.1.5
   1-Acyl-sn-glycero-3-phosphoglycerol (n-C16:0) + H2O => Glycerophosphoglycerol + H+ + Hexadecanoate (n-C16:0)  (cytosol)
   Genes: Rhodococcus_erythropolis_BG43__.RAST.CDS.1058 or Rhodococcus_erythropolis_BG43__.RAST.CDS.5268 or Rhodococcus_erythropolis_BG43__.RAST.CDS.3952 or Rhodococcus_erythropolis_BG43__.RAST.CDS.2496
   MetaNetX MNXR94200

126. Lysophospholipase L1 (2-acylglycerophosphoglycerol, n-C16:1), EC 3.1.1.5
   1-Acyl-sn-glycero-3-phosphoglycerol (n-C16:1) + H2O => Glycerophosphoglycerol + H+ + Hexadecenoate (n-C16:1)  (cytosol)
   Genes: Rhodococcus_erythropolis_BG43__.RAST.CDS.3952 or Rhodococcus_erythropolis_BG43__.RAST.CDS.5268 or Rhodococcus_erythropolis_BG43__.RAST.CDS.1058 or Rhodococcus_erythropolis_BG43__.RAST.CDS.2496
   MetaNetX MNXR94201

127. Lysophospholipase L1 (2-acylglycerophosphoglycerol, n-C18:0), EC 3.1.1.5
   1-Acyl-sn-glycero-3-phosphoglycerol (n-C18:0) + H2O => Glycerophosphoglycerol + H+ + octadecanoate (n-C18:0)  (cytosol)
   Genes: Rhodococcus_erythropolis_BG43__.RAST.CDS.1058 or Rhodococcus_erythropolis_BG43__.RAST.CDS.5268 or Rhodococcus_erythropolis_BG43__.RAST.CDS.3952 or Rhodococcus_erythropolis_BG43__.RAST.CDS.2496
   MetaNetX MNXR94202

128. Lysophospholipase L1 (2-acylglycerophosphoglycerol, n-C18:1), EC 3.1.1.5
   1-Acyl-sn-glycero-3-phosphoglycerol (n-C18:1) + H2O => Glycerophosphoglycerol + H+ + octadecenoate (n-C18:1)  (cytosol)
   Genes: Rhodococcus_erythropolis_BG43__.RAST.CDS.5268 or Rhodococcus_erythropolis_BG43__.RAST.CDS.3952 or Rhodococcus_erythropolis_BG43__.RAST.CDS.1058 or Rhodococcus_erythropolis_BG43__.RAST.CDS.2496
   MetaNetX MNXR69346

129. Lysophospholipase L2 (2-acylglycerophosphotidate, n-C12:0), EC 3.1.1.5
   2-dodecanoyl-sn-glycerol 3-phosphate + H2O => laurate + Glycerol 3-phosphate + 2 H+  (cytosol)
   Genes: Rhodococcus_erythropolis_BG43__.RAST.CDS.2496 or Rhodococcus_erythropolis_BG43__.RAST.CDS.1058 or Rhodococcus_erythropolis_BG43__.RAST.CDS.3952 or Rhodococcus_erythropolis_BG43__.RAST.CDS.5268
   MetaNetX MNXR69347

130. Lysophospholipase L2 (2-acylglycerophosphotidate, n-C14:0), EC 3.1.1.5
   2-tetradecanoyl-sn-glycerol 3-phosphate + H2O => Glycerol 3-phosphate + 2 H+ + tetradecanoate (n-C14:0)  (cytosol)
   Genes: Rhodococcus_erythropolis_BG43__.RAST.CDS.2496 or Rhodococcus_erythropolis_BG43__.RAST.CDS.1058 or Rhodococcus_erythropolis_BG43__.RAST.CDS.3952 or Rhodococcus_erythropolis_BG43__.RAST.CDS.5268
   MetaNetX MNXR69348

131. Lysophospholipase L2 (2-acylglycerophosphotidate, n-C14:1), EC 3.1.1.5
   2-tetradec-7-enoyl-sn-glycerol 3-phosphate + H2O => Glycerol 3-phosphate + 2 H+ + tetradecenoate (n-C14:1)  (cytosol)
   Genes: Rhodococcus_erythropolis_BG43__.RAST.CDS.1058 or Rhodococcus_erythropolis_BG43__.RAST.CDS.5268 or Rhodococcus_erythropolis_BG43__.RAST.CDS.3952 or Rhodococcus_erythropolis_BG43__.RAST.CDS.2496
   MetaNetX MNXR69349

132. Lysophospholipase L2 (2-acylglycerophosphotidate, n-C16:0), EC 3.1.1.5
   2-hexadecanoyl-sn-glycerol 3-phosphate + H2O => Glycerol 3-phosphate + 2 H+ + Hexadecanoate (n-C16:0)  (cytosol)
   Genes: Rhodococcus_erythropolis_BG43__.RAST.CDS.2496 or Rhodococcus_erythropolis_BG43__.RAST.CDS.1058 or Rhodococcus_erythropolis_BG43__.RAST.CDS.5268 or Rhodococcus_erythropolis_BG43__.RAST.CDS.3952
   MetaNetX MNXR83224

133. Lysophospholipase L2 (2-acylglycerophosphotidate, n-C16:1), EC 3.1.1.5
   2-hexadec-9-enoyl-sn-glycerol 3-phosphate + H2O => Glycerol 3-phosphate + 2 H+ + Hexadecenoate (n-C16:1)  (cytosol)
   Genes: Rhodococcus_erythropolis_BG43__.RAST.CDS.2496 or Rhodococcus_erythropolis_BG43__.RAST.CDS.1058 or Rhodococcus_erythropolis_BG43__.RAST.CDS.3952 or Rhodococcus_erythropolis_BG43__.RAST.CDS.5268
   MetaNetX MNXR80385

134. Lysophospholipase L2 (2-acylglycerophosphotidate, n-C18:0), EC 3.1.1.5
   2-octadecanoyl-sn-glycerol 3-phosphate + H2O => Glycerol 3-phosphate + 2 H+ + octadecanoate (n-C18:0)  (cytosol)
   Genes: Rhodococcus_erythropolis_BG43__.RAST.CDS.2496 or Rhodococcus_erythropolis_BG43__.RAST.CDS.1058 or Rhodococcus_erythropolis_BG43__.RAST.CDS.5268 or Rhodococcus_erythropolis_BG43__.RAST.CDS.3952
   MetaNetX MNXR83225

135. Lysophospholipase L2 (2-acylglycerophosphotidate, n-C18:1), EC 3.1.1.5
   2-octadec-11-enoyl-sn-glycerol 3-phosphate + H2O => Glycerol 3-phosphate + 2 H+ + octadecenoate (n-C18:1)  (cytosol)
   Genes: Rhodococcus_erythropolis_BG43__.RAST.CDS.2496 or Rhodococcus_erythropolis_BG43__.RAST.CDS.1058 or Rhodococcus_erythropolis_BG43__.RAST.CDS.5268 or Rhodococcus_erythropolis_BG43__.RAST.CDS.3952
   MetaNetX MNXR69352

136. Lysophospholipase L2 (2-acylglycerophosphoethanolamine, n-C12:0), EC 3.1.1.5
   2-Acyl-sn-glycero-3-phosphoethanolamine (n-C12:0) + H2O => laurate + sn-Glycero-3-phosphoethanolamine + H+  (cytosol)
   Genes: Rhodococcus_erythropolis_BG43__.RAST.CDS.2496 or Rhodococcus_erythropolis_BG43__.RAST.CDS.3952 or Rhodococcus_erythropolis_BG43__.RAST.CDS.5268 or Rhodococcus_erythropolis_BG43__.RAST.CDS.1058
   MetaNetX MNXR94217

137. Lysophospholipase L2 (2-acylglycerophosphoethanolamine, n-C14:0), EC 3.1.1.5
   2-Acyl-sn-glycero-3-phosphoethanolamine (n-C14:0) + H2O => sn-Glycero-3-phosphoethanolamine + H+ + tetradecanoate (n-C14:0)  (cytosol)
   Genes: Rhodococcus_erythropolis_BG43__.RAST.CDS.2496 or Rhodococcus_erythropolis_BG43__.RAST.CDS.1058 or Rhodococcus_erythropolis_BG43__.RAST.CDS.3952 or Rhodococcus_erythropolis_BG43__.RAST.CDS.5268
   MetaNetX MNXR3312

138. Lysophospholipase L2 (2-acylglycerophosphoethanolamine, n-C14:1), EC 3.1.1.5
   2-Acyl-sn-glycero-3-phosphoethanolamine (n-C14:1) + H2O => sn-Glycero-3-phosphoethanolamine + H+ + tetradecenoate (n-C14:1)  (cytosol)
   Genes: Rhodococcus_erythropolis_BG43__.RAST.CDS.2496 or Rhodococcus_erythropolis_BG43__.RAST.CDS.5268 or Rhodococcus_erythropolis_BG43__.RAST.CDS.3952 or Rhodococcus_erythropolis_BG43__.RAST.CDS.1058
   MetaNetX MNXR94218

139. Lysophospholipase L2 (2-acylglycerophosphoethanolamine, n-C16:0), EC 3.1.1.5
   2-Acyl-sn-glycero-3-phosphoethanolamine (n-C16:0) + H2O => sn-Glycero-3-phosphoethanolamine + H+ + Hexadecanoate (n-C16:0)  (cytosol)
   Genes: Rhodococcus_erythropolis_BG43__.RAST.CDS.3952 or Rhodococcus_erythropolis_BG43__.RAST.CDS.5268 or Rhodococcus_erythropolis_BG43__.RAST.CDS.1058 or Rhodococcus_erythropolis_BG43__.RAST.CDS.2496
   MetaNetX MNXR69370

140. Lysophospholipase L2 (2-acylglycerophosphoethanolamine, n-C16:1), EC 3.1.1.5
   2-Acyl-sn-glycero-3-phosphoethanolamine (n-C16:1) + H2O => sn-Glycero-3-phosphoethanolamine + H+ + Hexadecenoate (n-C16:1)  (cytosol)
   Genes: Rhodococcus_erythropolis_BG43__.RAST.CDS.2496 or Rhodococcus_erythropolis_BG43__.RAST.CDS.1058 or Rhodococcus_erythropolis_BG43__.RAST.CDS.5268 or Rhodococcus_erythropolis_BG43__.RAST.CDS.3952
   MetaNetX MNXR94219

141. Lysophospholipase L2 (2-acylglycerophosphoethanolamine, n-C18:0), EC 3.1.1.5
   2-Acyl-sn-glycero-3-phosphoethanolamine (n-C18:0) + H2O => sn-Glycero-3-phosphoethanolamine + H+ + octadecanoate (n-C18:0)  (cytosol)
   Genes: Rhodococcus_erythropolis_BG43__.RAST.CDS.2496 or Rhodococcus_erythropolis_BG43__.RAST.CDS.1058 or Rhodococcus_erythropolis_BG43__.RAST.CDS.3952 or Rhodococcus_erythropolis_BG43__.RAST.CDS.5268
   MetaNetX MNXR69371

142. Lysophospholipase L2 (2-acylglycerophosphoethanolamine, n-C18:1), EC 3.1.1.5
   2-Acyl-sn-glycero-3-phosphoethanolamine (n-C18:1) + H2O => sn-Glycero-3-phosphoethanolamine + H+ + octadecenoate (n-C18:1)  (cytosol)
   Genes: Rhodococcus_erythropolis_BG43__.RAST.CDS.1058 or Rhodococcus_erythropolis_BG43__.RAST.CDS.5268 or Rhodococcus_erythropolis_BG43__.RAST.CDS.3952 or Rhodococcus_erythropolis_BG43__.RAST.CDS.2496
   MetaNetX MNXR94220

143. Lysophospholipase L2 (2-acylglycerophosphoglycerol, n-C12:0), EC 3.1.1.5
   2-Acyl-sn-glycero-3-phosphoglycerol (n-C12:0) + H2O => laurate + Glycerophosphoglycerol + H+  (cytosol)
   Genes: Rhodococcus_erythropolis_BG43__.RAST.CDS.2496 or Rhodococcus_erythropolis_BG43__.RAST.CDS.1058 or Rhodococcus_erythropolis_BG43__.RAST.CDS.3952 or Rhodococcus_erythropolis_BG43__.RAST.CDS.5268
   MetaNetX MNXR94221

144. Lysophospholipase L2 (2-acylglycerophosphoglycerol, n-C14:0), EC 3.1.1.5
   2-Acyl-sn-glycero-3-phosphoglycerol (n-C14:0) + H2O => Glycerophosphoglycerol + H+ + tetradecanoate (n-C14:0)  (cytosol)
   Genes: Rhodococcus_erythropolis_BG43__.RAST.CDS.1058 or Rhodococcus_erythropolis_BG43__.RAST.CDS.3952 or Rhodococcus_erythropolis_BG43__.RAST.CDS.5268 or Rhodococcus_erythropolis_BG43__.RAST.CDS.2496
   MetaNetX MNXR94222

145. Lysophospholipase L2 (2-acylglycerophosphoglycerol, n-C14:1), EC 3.1.1.5
   2-Acyl-sn-glycero-3-phosphoglycerol (n-C14:1) + H2O => Glycerophosphoglycerol + H+ + tetradecenoate (n-C14:1)  (cytosol)
   Genes: Rhodococcus_erythropolis_BG43__.RAST.CDS.1058 or Rhodococcus_erythropolis_BG43__.RAST.CDS.5268 or Rhodococcus_erythropolis_BG43__.RAST.CDS.3952 or Rhodococcus_erythropolis_BG43__.RAST.CDS.2496
   MetaNetX MNXR94223

146. Lysophospholipase L2 (2-acylglycerophosphoglycerol, n-C16:0), EC 3.1.1.5
   2-Acyl-sn-glycero-3-phosphoglycerol (n-C16:0) + H2O => Glycerophosphoglycerol + H+ + Hexadecanoate (n-C16:0)  (cytosol)
   Genes: Rhodococcus_erythropolis_BG43__.RAST.CDS.1058 or Rhodococcus_erythropolis_BG43__.RAST.CDS.5268 or Rhodococcus_erythropolis_BG43__.RAST.CDS.3952 or Rhodococcus_erythropolis_BG43__.RAST.CDS.2496
   MetaNetX MNXR94224

147. Lysophospholipase L2 (2-acylglycerophosphoglycerol, n-C16:1), EC 3.1.1.5
   2-Acyl-sn-glycero-3-phosphoglycerol (n-C16:1) + H2O => Glycerophosphoglycerol + H+ + Hexadecenoate (n-C16:1)  (cytosol)
   Genes: Rhodococcus_erythropolis_BG43__.RAST.CDS.3952 or Rhodococcus_erythropolis_BG43__.RAST.CDS.5268 or Rhodococcus_erythropolis_BG43__.RAST.CDS.1058 or Rhodococcus_erythropolis_BG43__.RAST.CDS.2496
   MetaNetX MNXR94225

148. Lysophospholipase L2 (2-acylglycerophosphoglycerol, n-C18:0), EC 3.1.1.5
   2-Acyl-sn-glycero-3-phosphoglycerol (n-C18:0) + H2O => Glycerophosphoglycerol + H+ + octadecanoate (n-C18:0)  (cytosol)
   Genes: Rhodococcus_erythropolis_BG43__.RAST.CDS.1058 or Rhodococcus_erythropolis_BG43__.RAST.CDS.3952 or Rhodococcus_erythropolis_BG43__.RAST.CDS.5268 or Rhodococcus_erythropolis_BG43__.RAST.CDS.2496
   MetaNetX MNXR94226

149. Lysophospholipase L2 (2-acylglycerophosphoglycerol, n-C18:1), EC 3.1.1.5
   2-Acyl-sn-glycero-3-phosphoglycerol (n-C18:1) + H2O => Glycerophosphoglycerol + H+ + octadecenoate (n-C18:1)  (cytosol)
   Genes: Rhodococcus_erythropolis_BG43__.RAST.CDS.2496 or Rhodococcus_erythropolis_BG43__.RAST.CDS.1058 or Rhodococcus_erythropolis_BG43__.RAST.CDS.5268 or Rhodococcus_erythropolis_BG43__.RAST.CDS.3952
   MetaNetX MNXR94227